A KEGG organism pathway
Organism: Streptococcus parauberis (Prokaryotes > Bacteria > Bacilli > Streptococcus)
Derived from the reference map by orthology, which does not show that the pathway is active here.

## Interactions and regulation (reference wiring, genes placed by orthology)
Key: -> activation, -| inhibition, => induced expression, =| repressed expression, --- binding, -+- dissociation, ..> indirect effect, -/- lost interaction, ... state change.
STP_0552 [iscS]/STP_0661 [iscS] -> thiI

## Genes
STP_0552: cysteine desulfhydrase [K04487; EC 2.8.1.7]
STP_0661: cysteine desulfurase [K04487; EC 2.8.1.7]
STP_1846: tRNA(5-methylaminomethyl-2-thiouridylate)-methyltransferase [K00566; EC 2.8.1.13]
thiI (STP_0553): thiamine biosynthesis protein [K03151; EC 2.8.1.4]

The pathway described above: Sulfur relay system - Streptococcus parauberis
KEGG pathway stk04122
Class: Genetic Information Processing > Folding, sorting and degradation
